One subsystem of EMBL GEMs Pantoea ananatis LMG 20103, a genome-scale metabolic model of Pantoea ananatis LMG 20103: 15 reactions and 16 genes.
The model file names no subsystems; reactions are grouped by the subsystem or pathway that their identifiers have in BiGG, VMH, KEGG or MetaCyc, so a group may be only a fragment of its pathway.

reaction | equation | compartment | EC | gene rule | PMID
Phosphoribosylpyrophosphate synthetase | ATP + Alpha-D-Ribose 5-phosphate <=> AMP + H+ + 5-Phospho-alpha-D-ribose 1-diphosphate | cytosol | 2.7.6.1 | WP_014604845.1 or WP_071785159.1 | -
ATP phosphoribosyltransferase | ATP + 5-Phospho-alpha-D-ribose 1-diphosphate => Diphosphate + 1-(5-Phosphoribosyl)-ATP | cytosol | 2.4.2.17 | WP_013026346.1 | -
Phosphoribosyl-ATP pyrophosphatase | H2O + 1-(5-Phosphoribosyl)-ATP => H+ + Diphosphate + 1-(5-Phosphoribosyl)-AMP | cytosol | 3.6.1.31 | WP_013026354.1 | -
Phosphoribosyl-AMP cyclohydrolase | H2O + 1-(5-Phosphoribosyl)-AMP => 1-(5-Phosphoribosyl)-5-[(5-phosphoribosylamino)methylideneamino]imidazole-4-carboxamide | cytosol | 3.5.4.19 | WP_013026354.1 | -
1-(5-phosphoribosyl)-5-[(5-phosphoribosylamino)methylideneamino)imidazole-4-carboxamide isomerase | 1-(5-Phosphoribosyl)-5-[(5-phosphoribosylamino)methylideneamino]imidazole-4-carboxamide <=> 5-[(5-phospho-1-deoxyribulos-1-ylamino)methylideneamino]-1-(5-phosphoribosyl)imidazole-4-carboxamide | cytosol | 5.3.1.16 | WP_014594060.1 | -
Imidazole-glycerol-3-phosphate synthase | L-Glutamine + 5-[(5-phospho-1-deoxyribulos-1-ylamino)methylideneamino]-1-(5-phosphoribosyl)imidazole-4-carboxamide => 5-Amino-1-(5-Phospho-D-ribosyl)imidazole-4-carboxamide + D-erythro-1-(Imidazol-4-yl)glycerol 3-phosphate + L-Glutamate + H+ | cytosol | 4.1.3.- | WP_013026351.1 and WP_013026353.1 | -
Imidazoleglycerol-phosphate dehydratase | D-erythro-1-(Imidazol-4-yl)glycerol 3-phosphate => H2O + 3-(Imidazol-4-yl)-2-oxopropyl phosphate | cytosol | 4.2.1.19 | - | -
Histidinol-phosphate transaminase | L-Glutamate + 3-(Imidazol-4-yl)-2-oxopropyl phosphate => 2-Oxoglutarate + L-Histidinol phosphate | cytosol | 2.6.1.9 | WP_013026348.1 | -
Histidinol-phosphatase | H2O + L-Histidinol phosphate => L-Histidinol + Phosphate | cytosol | 3.1.3.15 | WP_013024851.1 | -
Histidinol dehydrogenase | H2O + L-Histidinol + 2 Nicotinamide adenine dinucleotide => 3 H+ + L-Histidine + 2 Nicotinamide adenine dinucleotide - reduced | cytosol | 1.1.1.23 | WP_013026347.1 | -
Histidase r | L-Histidine => Ammonium + Urocanate | cytosol | 4.3.1.3 | WP_013025164.1 or WP_041457549.1 | -
Urocanase | H2O + Urocanate => 4-Imidazolone-5-propanoate | cytosol | 4.2.1.49 | WP_014593258.1 | -
Imidazolonepropionase | H2O + 4-Imidazolone-5-propanoate => H+ + N-Formimidoyl-L-glutamate | cytosol | 3.5.2.7 | WP_013025157.1 | -
FORGLUIH | 2 H+ + H2O + N-Formimidoyl-L-glutamate => Ammonia + N-Formyl-L-glutamate | cytosol | 3.5.3.13 | WP_013025156.1 | -
N-Formyl-L-glutamate amidohydrolase | H2O + N-Formyl-L-glutamate => Formate + L-Glutamate + 2 H+ | cytosol | 3.5.1.68 | WP_013025158.1 | -

Genes: WP_013026346.1, WP_013025156.1, WP_013025164.1, WP_041457549.1, WP_013026347.1, WP_013024851.1, WP_013026348.1, WP_013026351.1, WP_013026353.1, WP_013025157.1, WP_013025158.1, WP_013026354.1, WP_014594060.1, WP_014604845.1, WP_071785159.1, WP_014593258.1

Subsystem: Histidine metabolism